Pathway: Pentose and glucuronate interconversions - Corynebacterium pseudodiphtheriticum
KEGG pathway cpsp00040
Organism: Corynebacterium pseudodiphtheriticum (Prokaryotes > Bacteria > Actinomycetota > Corynebacterium)
Projected from a reference pathway through KEGG orthologs, so not all of it need apply to this organism.
Only part of this genome's gene assignments is listed here.
Class: Metabolism > Carbohydrate metabolism

Reactions:
UDP-glucose <=> UDP-glucuronate. UDP-glucose + H2O + 2 NAD+ <=> UDP-glucuronate + 2 NADH + 2 H+ (R00286, EC 1.1.1.22). Catalysed by UDPglucose 6-dehydrogenase: L9H27_01305.
D-Glucose 1-phosphate => UDP-glucose. UTP + D-Glucose 1-phosphate <=> Diphosphate + UDP-glucose (R00289, EC 2.7.7.9). Catalysed by UTP--glucose-1-phosphate uridylyltransferase: L9H27_03535.
2-Dehydro-3-deoxy-D-xylonate <=> Pyruvate. 2-Dehydro-3-deoxy-D-xylonate <=> Pyruvate + Glycolaldehyde (R01782, EC 4.1.2.28). Catalysed by 2-dehydro-3-deoxy-D-pentonate aldolase: L9H27_08355.
D-Ribulose 5-phosphate <=> D-Xylulose 5-phosphate (R01529, EC 5.1.3.1). Catalysed by ribulose-phosphate 3-epimerase: rpe (L9H27_05635).
